# Acarbose and validamycin biosynthesis - Calditerrivibrio nitroreducens
KEGG pathway cni00525
Organism: Calditerrivibrio nitroreducens (Prokaryotes > Bacteria > Deferribacterota > Calditerrivibrio)
Derived from the reference map by orthology, which does not show that the pathway is active here.
Class: Metabolism > Biosynthesis of other secondary metabolites

Reactions
D-Glucose 1-phosphate => dTDP-glucose. dTTP + D-Glucose 1-phosphate <=> Diphosphate + dTDP-glucose (R02328, EC 2.7.7.24). Catalysed by glucose-1-phosphate thymidylyltransferase: Calni_1183.
dTDP-glucose => dTDP-4-oxo-6-deoxy-D-glucose. dTDP-glucose <=> dTDP-4-oxo-6-deoxy-D-glucose + H2O (R06513, EC 4.2.1.46). Catalysed by dTDP-glucose 4,6-dehydratase: Calni_0053, Calni_1180.
